Path2Models BMID000000142134: Fatty acid degradation
Organism: Paracoccidioides brasiliensis (strain ATCC MYA-826 / Pb01)
21 reactions and 12 genes.
The model assigns no subsystems; reactions are grouped by the KEGG pathway of their KEGG reaction, so a group may be only a fragment of its pathway. Arrows are two-way because the pipeline did not curate directions.

1. (S)-Hydroxydecanoyl-CoA hydro-lyase (MNXR1868_i), EC 4.2.1.17, 4.2.1.74
   H2O + trans-dec-2-enoyl-CoA ⇌ (S)-3-hydroxydecanoyl-CoA  (intracellular)
   Genes: PAAG_06309

2. (S)-Hydroxyhexanoyl-CoA hydro-lyase (MNXR1866_i), EC 4.2.1.-, 4.2.1.17, 4.2.1.74
   H2O + trans-hex-2-enoyl-CoA ⇌ (S)-3-hydroxyhexanoyl-CoA  (intracellular)
   Genes: PAAG_06309

3. (S)-3-Hydroxybutanoyl-CoA hydro-lyase (MNXR1863_i), EC 4.2.1.-, 4.2.1.116, 4.2.1.17, 4.2.1.55
   H2O + crotonoyl-CoA(4-) ⇌ (S)-3-hydroxybutanoyl-CoA(4-)  (intracellular)
   Genes: PAAG_06309

4. (S)-3-Hydroxybutanoyl-CoA:NAD+ oxidoreductase (MNXR2899_i), EC 1.1.1.157, 1.1.1.211, 1.1.1.35
   H(+) + NADH(2-) + acetoacetyl-CoA(4-) ⇌ (S)-3-hydroxybutanoyl-CoA(4-) + NAD(+)  (intracellular)
   Genes: PAAG_06329

5. primary_alcohol:NAD+ oxidoreductase (MNXR5765_i), EC 1.1.1.1, 1.1.1.71
   H(+) + NADH(2-) + aldehyde ⇌ NAD(+) + a primary alcohol  (intracellular)
   Genes: PAAG_00403

6. Aldehyde:NAD+ oxidoreductase (MNXR5569_i), EC 1.2.1.3, 1.2.1.5
   H2O + aldehyde + NAD(+) ⇌ 2 H(+) + NADH(2-) + fatty acid anion  (intracellular)
   Genes: PAAG_05249

7. butanoyl-CoA:acetyl-CoA C-butanoyltransferase (MNXR343_i), EC 2.3.1.155, 2.3.1.16, 2.3.1.9
   CoA + 3-oxohexanoyl-CoA ⇌ acetyl-CoA(4-) + butanoyl-CoA  (intracellular)
   Genes: PAAG_03447 or PAAG_07786

8. Acetyl-CoA:acetyl-CoA C-acetyltransferase (MNXR341_i), EC 2.3.1.16, 2.3.1.9
   CoA + acetoacetyl-CoA(4-) ⇌ 2 acetyl-CoA(4-)  (intracellular)
   Genes: PAAG_03447 or PAAG_07786

9. Butanoyl-CoA:oxygen 2-oxidoreductase (MNXR54960_i), EC 1.3.3.6, 1.3.8.1, 1.3.8.7, 1.3.99.-, 1.3.99.2, 1.3.99.3
   H(+) + crotonoyl-CoA(4-) + FADH2 ⇌ H(+) + butanoyl-CoA + FAD  (intracellular)
   Genes: PAAG_03116 or PAAG_07421

10. Glutaryl-CoA:(acceptor) 2,3-oxidoreductase (decarboxylating) (MNXR55598_i), EC 1.3.8.6, 1.3.99.7
   H(+) + CO(2) + crotonoyl-CoA(4-) + FADH2 ⇌ 2 H(+) + glutaryl-CoA(5-) + FAD  (intracellular)
   Genes: PAAG_05984

11. Palmitate:CoA ligase (AMP-forming) (MNXR2003_i), EC 6.2.1.12, 6.2.1.3
   diphosphate(3-) + AMP + palmitoyl-CoA ⇌ palmitate + CoA + ATP  (intracellular)
   Genes: PAAG_01336 or PAAG_08052

12. Hexanoyl-CoA:(acceptor) 2,3-oxidoreductase (MNXR54961_i), EC 1.3.3.6, 1.3.8.1, 1.3.8.7, 1.3.8.8, 1.3.99.-, 1.3.99.13, 1.3.99.2, 1.3.99.3
   H(+) + FADH2 + trans-hex-2-enoyl-CoA ⇌ H(+) + hexanoyl-CoA + FAD  (intracellular)
   Genes: PAAG_03116 or PAAG_07421 or PAAG_01536

13. Octanoyl-CoA:oxygen 2-oxidoreductase (MNXR54962_i), EC 1.3.3.6, 1.3.8.7, 1.3.8.8, 1.3.99.-, 1.3.99.13, 1.3.99.3
   H(+) + octanoyl-CoA(4-) + FAD ⇌ H(+) + FADH2 + trans-oct-2-enoyl-CoA  (intracellular)
   Genes: PAAG_03116 or PAAG_07421 or PAAG_01536

14. (S)-Hydroxyoctanoyl-CoA hydro-lyase (MNXR1867_i), EC 4.2.1.17, 4.2.1.74
   H2O + trans-oct-2-enoyl-CoA ⇌ (S)-3-hydroxyoctanoyl-CoA  (intracellular)
   Genes: PAAG_06309

15. Decanoyl-CoA:(acceptor) 2,3-oxidoreductase (MNXR54963_i), EC 1.3.3.6, 1.3.8.7, 1.3.8.8, 1.3.99.-, 1.3.99.13, 1.3.99.3
   H(+) + FADH2 + trans-dec-2-enoyl-CoA ⇌ H(+) + decanoyl-CoA + FAD  (intracellular)
   Genes: PAAG_03116 or PAAG_07421 or PAAG_01536

16. Lauroyl-CoA:(acceptor) 2,3-oxidoreductase (MNXR54964_i), EC 1.3.3.6, 1.3.8.7, 1.3.8.8, 1.3.99.-, 1.3.99.13, 1.3.99.3
   H(+) + lauroyl-CoA(4-) + FAD ⇌ H(+) + FADH2 + trans-dodec-2-enoyl-CoA(4-)  (intracellular)
   Genes: PAAG_03116 or PAAG_07421 or PAAG_01536

17. (S)-3-Hydroxydodecanoyl-CoA hydro-lyase (MNXR1869_i), EC 4.2.1.17, 4.2.1.74
   H2O + trans-dodec-2-enoyl-CoA(4-) ⇌ (S)-3-hydroxylauroyl-CoA  (intracellular)
   Genes: PAAG_06309

18. Tetradecanoyl-CoA:(acceptor) 2,3-oxidoreductase (MNXR54965_i), EC 1.3.3.6, 1.3.8.7, 1.3.8.8, 1.3.8.9, 1.3.99.-, 1.3.99.13, 1.3.99.3
   H(+) + myristoyl-CoA(4-) + FAD ⇌ H(+) + FADH2 + trans-tetradec-2-enoyl-CoA  (intracellular)
   Genes: PAAG_03116 or PAAG_07421 or PAAG_01536

19. (S)-3-Hydroxytetradecanoyl-CoA hydro-lyase (MNXR1870_i), EC 4.2.1.17, 4.2.1.74
   H2O + trans-tetradec-2-enoyl-CoA ⇌ (S)-3-hydroxytetradecanoyl-CoA  (intracellular)
   Genes: PAAG_06309

20. Palmitoyl-CoA:oxygen 2-oxidoreductase (MNXR54966_i), EC 1.3.3.6, 1.3.8.7, 1.3.8.8, 1.3.8.9, 1.3.99.-, 1.3.99.13, 1.3.99.3
   H(+) + palmitoyl-CoA + FAD ⇌ H(+) + FADH2 + (E)-hexadec-2-enoyl-CoA  (intracellular)
   Genes: PAAG_03116 or PAAG_07421 or PAAG_01536

21. (S)-3-Hydroxyhexadecanoyl-CoA hydro-lyase (MNXR1871_i), EC 4.2.1.17, 4.2.1.74
   H2O + (E)-hexadec-2-enoyl-CoA ⇌ (S)-3-hydroxypalmitoyl-CoA  (intracellular)
   Genes: PAAG_06309